Organism: Eremothecium cymbalariae DBVPG#7215. Proteins placed by automatic annotation (unreviewed entries).

Member: glutamate synthase (NADH) (EC 1.4.1.14). Genes: Ecym_4713 (G8JSL1)
  2 L-glutamate + NAD(+) = L-glutamine + 2-oxoglutarate + NADH + H(+) [RHEA:13753]

Pathway: nitrogen metabolism (energy metabolism) in Eremothecium cymbalariae DBVPG#7215.
